Pathway: Arginine biosynthesis - Pectobacterium punjabense
KEGG pathway ppuj00220
Organism: Pectobacterium punjabense (Prokaryotes > Bacteria > Enterobacteria > Pectobacterium)
The steps and any description are KEGG's general ones. This genome's genes are matched to them by orthology.
Class: Metabolism > Amino acid metabolism

## Ornithine biosynthesis, glutamate => ornithine (module M00028, complete in this genome)
1) L-Glutamate => N-Acetyl-L-glutamate. Acetyl-CoA + L-Glutamate <=> CoA + N-Acetyl-L-glutamate (R00259, EC 2.3.1.1). Catalysed by amino-acid N-acetyltransferase: E2566_05255.
2) N-Acetyl-L-glutamate => N-Acetyl-L-glutamate 5-phosphate. ATP + N-Acetyl-L-glutamate <=> ADP + N-Acetyl-L-glutamate 5-phosphate (R02649, EC 2.7.2.8). Catalysed by acetylglutamate kinase: argB (E2566_01035).
3) N-Acetyl-L-glutamate 5-phosphate => N-Acetyl-L-glutamate 5-semialdehyde. N-Acetyl-L-glutamate 5-semialdehyde + Orthophosphate + NADP+ <=> N-Acetyl-L-glutamate 5-phosphate + NADPH + H+ (R03443, EC 1.2.1.38). Catalysed by N-acetyl-gamma-glutamyl-phosphate reductase: argC (E2566_01030).
4) N-Acetyl-L-glutamate 5-semialdehyde => N-Acetylornithine. N-Acetylornithine + 2-Oxoglutarate <=> N-Acetyl-L-glutamate 5-semialdehyde + L-Glutamate (R02283, EC 2.6.1.11). Catalysed by acetylornithine/N-succinyldiaminopimelate aminotransferase: E2566_19560.
5) N-Acetylornithine => L-Ornithine. N-Acetylornithine + H2O <=> Acetate + L-Ornithine (R00669, EC 3.5.1.16). Catalysed by acetylornithine deacetylase: argE (E2566_01025).

## Arginine biosynthesis, ornithine => arginine (module M00844, complete in this genome)
1) Carbamoyl phosphate + L-Ornithine => L-Citrulline. Carbamoyl phosphate + L-Ornithine <=> Orthophosphate + L-Citrulline (R01398, EC 2.1.3.3). Catalysed by ornithine carbamoyltransferase: argF (E2566_02215).
2) L-Citrulline + L-Aspartate => N-(L-Arginino)succinate. ATP + L-Citrulline + L-Aspartate <=> AMP + Diphosphate + N-(L-Arginino)succinate (R01954, EC 6.3.4.5). Catalysed by argininosuccinate synthase: argG (E2566_21035).
3) N-(L-Arginino)succinate => L-Arginine + Fumarate. N-(L-Arginino)succinate <=> Fumarate + L-Arginine (R01086, EC 4.3.2.1). Catalysed by argininosuccinate lyase: argH (E2566_01040).

## Ornithine-ammonia cycle (module M00978, partly present)
1) Ammonia => L-Glutamine. ATP + L-Glutamate + Ammonia <=> ADP + Orthophosphate + L-Glutamine (R00253, EC 6.3.1.2). Catalysed by glutamine synthetase: E2566_21430.
2) L-Glutamine => Carbamoyl phosphate. 2 ATP + L-Glutamine + HCO3- + H2O <=> 2 ADP + Orthophosphate + L-Glutamate + Carbamoyl phosphate (R00575, EC 6.3.5.5). Catalysed by carbamoyl-phosphate synthase large subunit: carB (E2566_18440); carbamoyl-phosphate synthase small subunit: E2566_18445.
3) Carbamoyl phosphate => L-Citrulline. Reaction R01398 (argF), as in step 1 of module M00844.
4) L-Citrulline => N-(L-Arginino)succinate. Reaction R01954 (argG), as in step 2 of module M00844.
5) N-(L-Arginino)succinate => L-Arginine. Reaction R01086 (argH), as in step 3 of module M00844.
6) L-Arginine => CO2 + Ammonia. Reaction R13308. No gene is listed for this step.

## Further reactions
- N-Acetyl-L-citrulline => L-Citrulline. N-Acetyl-L-citrulline + H2O <=> Acetate + L-Citrulline (R09107, EC 3.5.1.16). Catalysed by acetylornithine deacetylase: argE.
- L-Glutamate <=> Ammonia. L-Glutamate + NADP+ + H2O <=> 2-Oxoglutarate + Ammonia + NADPH + H+ (R00248, EC 1.4.1.4). Catalysed by glutamate dehydrogenase (NADP+): E2566_21305.
- L-Glutamine => Ammonia. L-Glutamine + H2O <=> L-Glutamate + Ammonia (R00256, EC 6.3.5.5). Catalysed by carbamoyl-phosphate synthase large subunit: carB; carbamoyl-phosphate synthase small subunit: E2566_18445.
- Urea <=> Urea-1-carboxylate. ATP + Urea + HCO3- <=> ADP + Orthophosphate + Urea-1-carboxylate (R00774, EC 6.3.4.6). Catalysed by urea/guanidine carboxylase: uca (E2566_11345), uca (E2566_12425).
- Urea-1-carboxylate => CO2. Urea-1-carboxylate + H2O <=> 2 CO2 + 2 Ammonia (R00005, EC 3.5.1.54). Catalysed by allophanate hydrolase: atzF (E2566_11350).
- 2-Oxoglutarate => L-Glutamate. L-Alanine + 2-Oxoglutarate <=> Pyruvate + L-Glutamate (R00258, EC 2.6.1.2). Catalysed by alanine-synthesizing transaminase: E2566_14500.
- 2-Oxoglutarate => L-Glutamate. L-Aspartate + 2-Oxoglutarate <=> Oxaloacetate + L-Glutamate (R00355, EC 2.6.1.1). Catalysed by aspartate aminotransferase: E2566_09560.

## Modules complete in this genome
- Ornithine biosynthesis, glutamate => ornithine (M00028)
- Arginine biosynthesis, ornithine => arginine (M00844)
